MapMan bin: DNA damage response > nucleotide excision repair (NER) > multi-functional TFIIh complex > core module > subunit TFB4
Species: Malus domestica
Database: MapMan bin assignment (PLAZA 5.0)
Identifier: 14.6.3.2.6
Parent bin: DNA damage response > nucleotide excision repair (NER) > multi-functional TFIIh complex > core module

Genes assigned to this bin (1):
- MD15G1351400
